Starch and sucrose metabolism - Thermacetogenium phaeum
KEGG pathway tpz00500
Organism: Thermacetogenium phaeum (Prokaryotes > Bacteria > Clostridia > Thermacetogenium)
The steps and any description are KEGG's general ones. This genome's genes are matched to them by orthology.
Class: Metabolism > Carbohydrate metabolism

## Trehalose biosynthesis, D-glucose-1P => trehalose (module M00565, partly present)
(1) D-Glucose 1-phosphate => ADP-glucose. Reaction R00948. No gene is listed for this step.
(2) ADP-glucose => Amylose. ADP-glucose + Amylose <=> ADP + Amylose (R02421, EC 2.4.1.21). Catalysed by starch synthase: glgA (Tph_c11790).
(3) Amylose <=> Starch (R02110, EC 2.4.1.18). Catalysed by 1,4-alpha-glucan branching enzyme: Tph_c09150.
(4) Starch => Maltodextrin. Reaction R11261. No gene is listed for this step.
(5) Maltodextrin <=> 1-alpha-D-[(1->4)-alpha-D-Glucosyl](n-1)-alpha-D-glucopyranoside. Reaction R01824. No gene is listed for this step.
(6) 1-alpha-D-[(1->4)-alpha-D-Glucosyl](n-1)-alpha-D-glucopyranoside => alpha,alpha-Trehalose. 1-alpha-D-[(1->4)-alpha-D-Glucosyl](n-1)-alpha-D-glucopyranoside + H2O <=> alpha,alpha-Trehalose + Maltodextrin (R11256, EC 3.2.1.141). Catalysed by maltooligosyltrehalose trehalohydrolase: treZ1 (Tph_c26460).

## Further reactions
* D-Glucose 1-phosphate => UDP-glucose. UTP + D-Glucose 1-phosphate <=> Diphosphate + UDP-glucose (R00289, EC 2.7.7.9). Catalysed by UTP--glucose-1-phosphate uridylyltransferase: gtaB (Tph_c05330).
* Starch => D-Glucose 1-phosphate. Starch + Orthophosphate <=> Amylose + D-Glucose 1-phosphate (R02111, EC 2.4.1.1). Catalysed by 4-alpha-glucanotransferase: malQ (Tph_c26440).
* D-Glucose 1-phosphate <=> D-Glucose 6-phosphate (R08639, EC 5.4.2.2). Catalysed by phosphomannomutase / phosphoglucomutase: manB (Tph_c29090).
* D-Glucose => D-Glucose 6-phosphate. ATP + D-Glucose <=> ADP + D-Glucose 6-phosphate (R00299, EC 2.7.1.2). Catalysed by glucokinase: glkA (Tph_c06680).
* D-Glucose + ADP-glucose => alpha,alpha-Trehalose. ADP-glucose + D-Glucose <=> alpha,alpha-Trehalose + ADP (R08946, EC 2.4.1.245). Catalysed by trehalose synthase: treT (Tph_c26450).
* D-Glucose + UDP-glucose => alpha,alpha-Trehalose. UDP-glucose + D-Glucose <=> alpha,alpha-Trehalose + UDP (R11306, EC 2.4.1.245). Catalysed by trehalose synthase: treT.
* D-Glucose 6-phosphate <=> D-Fructose 6-phosphate (R00771, EC 5.3.1.9). Catalysed by glucose-6-phosphate isomerase: pgi (Tph_c06670).
* Maltose => D-Glucose + Amylose. Amylose + n D-Glucose <=> n Maltose (R05196, EC 2.4.1.25). Catalysed by 4-alpha-glucanotransferase: malQ.

## Compounds on the reference map, across all species
UDP-glucose; D-Glucose; D-Fructose 6-phosphate; Sucrose; D-Glucose 6-phosphate; D-Fructose; D-Glucose 1-phosphate; Cellobiose; Maltose; Isomaltose; Starch; Dextran; GDP-glucose; ADP-glucose; CDP-glucose; beta-D-Glucose 1-phosphate; alpha,alpha'-Trehalose 6-phosphate; Amylose; Dextrin; Cellulose; beta-D-Glucoside; 1,3-beta-D-Glucan; Cyclomaltodextrin; alpha,alpha-Trehalose; alpha-D-Glucose 1,6-bisphosphate; Levanbiose; Cellodextrin; Maltodextrin; Sucrose 6'-phosphate; Maltose 6'-phosphate; (2,1-beta-D-Fructosyl)n; 6-Phospho-beta-D-glucosyl-(1,4)-D-glucose; 3-Ketosucrose; Levan; 1-alpha-D-[(1->4)-alpha-D-Glucosyl](n-1)-alpha-D-glucopyranoside; Sucrose 6-phosphate; alpha-Maltose 1-phosphate

## Related pathways
* Glycolysis / Gluconeogenesis; Amino sugar and nucleotide sugar metabolism
